L-leucine biosynthesis in Lutibacter flavus

Class: Amino-acid biosynthesis. Proteins placed by automatic annotation (unreviewed entries).

Sub-pathway: L-leucine from 3-methyl-2-oxobutanoate
Step 2 of 4: 3-isopropylmalate dehydratase (EC 4.2.1.33). Genes: SAMN04488111_2596 (A0A238YHH5), SAMN04488111_2594 (A0A238YIJ3)
  (2R,3S)-3-isopropylmalate = (2S)-2-isopropylmalate [RHEA:32287]
Step 3 of 4: 3-isopropylmalate dehydrogenase (EC 1.1.1.85). Genes: leuB (SAMN04488111_2598, A0A238YHW8), leuB (SAMN04488111_3159, A0A238ZB08)
  (2R,3S)-3-isopropylmalate + NAD(+) = 4-methyl-2-oxopentanoate + CO2 + NADH [RHEA:32271]
Step 4 of 4: branched-chain-amino-acid transaminase (EC 2.6.1.42). Genes: SAMN04488111_3222 (A0A238ZBF1)
  L-isoleucine + 2-oxoglutarate = (S)-3-methyl-2-oxopentanoate + L-glutamate [RHEA:24801]
  L-valine + 2-oxoglutarate = 3-methyl-2-oxobutanoate + L-glutamate [RHEA:24813]
  L-leucine + 2-oxoglutarate = 4-methyl-2-oxopentanoate + L-glutamate [RHEA:18321]
